Nucleotide excision repair - Woronichinia naegeliana
KEGG pathway wna03420
Organism: Woronichinia naegeliana (Prokaryotes > Bacteria > Cyanobacteriota > Woronichinia)
Projected from a reference pathway through KEGG orthologs, so not all of it need apply to this organism.
Only part of this genome's gene assignments is listed here.
Class: Genetic Information Processing > Replication and repair

Nucleotide excision repair (NER) is a mechanism to recognize and repair bulky DNA damage caused by compounds, environmental carcinogens, and exposure to UV-light. In humans hereditary defects in the NER pathway are linked to at least three diseases: xeroderma pigmentosum (XP), Cockayne syndrome (CS), and trichothiodystrophy (TTD). The repair of damaged DNA involves at least 30 polypeptides within two different sub-pathways of NER known as transcription-coupled repair (TCR-NER) and global genome repair (GGR-NER). TCR refers to the expedited repair of lesions located in the actively transcribed strand of genes by RNA polymerase II (RNAP II). In GGR-NER the first step of damage recognition involves XPC-hHR23B complex together with XPE complex (in prokaryotes, uvrAB complex). The following steps of GGR-NER and TCR-NER are similar.

Genes
  ligA (KA717_34405): NAD-dependent DNA ligase LigA [K01972; EC 6.5.1.2]
  polA (KA717_25175): DNA polymerase I [K02335; EC 2.7.7.7]
  pcrA (KA717_01920): DNA helicase PcrA [K03657; EC 5.6.2.4]
  KA717_15770: ATP-dependent helicase [K03657; EC 5.6.2.4]
  uvrA (KA717_23010): excinuclease ABC subunit A [K03701]
  uvrB (KA717_20630): excinuclease ABC subunit B [K03702]
  uvrC (KA717_33560): excinuclease ABC subunit C [K03703]
  mfd (KA717_23030): transcription-repair coupling factor [K03723; EC 5.6.2.4]
